Pathway: Streptomycin biosynthesis - Mycolicibacterium brumae
KEGG pathway mbrm00521
Organism: Mycolicibacterium brumae (Prokaryotes > Bacteria > Actinomycetota > Mycolicibacterium)
Derived from the reference map by orthology, which does not show that the pathway is active here.
Class: Metabolism > Biosynthesis of other secondary metabolites

Streptomycin is an aminocyclitol-aminoglycoside antibiotic produced by Streptomyces griseus. Streptomycin consists of aminocyclitol (streptidine), 6-deoxyhexose (streptose), and N-methyl-L-glucosamine moieties, which are formed by independent biosynthetic pathways. All of the moieties are derived from D-glucose. The streptidine moiety is synthesized via myo-inositol, which is then oxidized at C-1 and transaminated to give scyllo-inosamine. After phosphorylation, the compound is transamidinated by arginine. The same procedure is repeated at the C-3 position. The streptose moiety is made from D-glucose via a dTDP-glucose pathway. The exact biosynthetic route for the N-methyl-L-glucosamine moiety is unknown, though the biosynthetic gene cluster have been proposed.

## dTDP-L-Rha biosynthesis, Glc-1P => dTDP-L-Rha (module M00793, complete in this genome)
(1) D-Glucose 1-phosphate => dTDP-glucose. dTTP + D-Glucose 1-phosphate <=> Diphosphate + dTDP-glucose (R02328, EC 2.7.7.24). Catalysed by glucose-1-phosphate thymidylyltransferase: rfbA (L2Z93_003545).
(2) dTDP-glucose => dTDP-4-oxo-6-deoxy-D-glucose. dTDP-glucose <=> dTDP-4-oxo-6-deoxy-D-glucose + H2O (R06513, EC 4.2.1.46). Catalysed by dTDP-glucose 4,6-dehydratase: rfbB (L2Z93_003197).
(3) dTDP-4-oxo-6-deoxy-D-glucose <=> dTDP-4-dehydro-beta-L-rhamnose (R06514, EC 5.1.3.13). Catalysed by dTDP-4-dehydrorhamnose 3,5-epimerase: rfbC (L2Z93_003198).
(4) dTDP-4-dehydro-beta-L-rhamnose => dTDP-L-rhamnose. dTDP-L-rhamnose + NADP+ <=> dTDP-4-dehydro-beta-L-rhamnose + NADPH + H+ (R02777, EC 1.1.1.133). Catalysed by dTDP-4-dehydrorhamnose reductase: rfbD (L2Z93_003011).

## Further reactions
  D-Glucose 1-phosphate <=> D-Glucose 6-phosphate (R08639, EC 5.4.2.2). Catalysed by phosphoglucomutase: pgm (L2Z93_002697).
  D-Glucose 6-phosphate <=> 1D-myo-Inositol 3-phosphate (R07324, EC 5.5.1.4). Catalysed by myo-inositol-1-phosphate synthase: L2Z93_003821.
  1D-myo-Inositol 3-phosphate => myo-Inositol. 1D-myo-Inositol 3-phosphate + H2O <=> myo-Inositol + Orthophosphate (R01187, EC 3.1.3.25). Catalysed by myo-inositol-1(or 4)-monophosphatase: L2Z93_002050, L2Z93_002311.
  myo-Inositol => 2,4,6/3,5-Pentahydroxycyclohexanone. myo-Inositol + NAD+ <=> 2,4,6/3,5-Pentahydroxycyclohexanone + NADH + H+ (R01183, EC 1.1.1.18). Catalysed by myo-inositol 2-dehydrogenase / D-chiro-inositol 1-dehydrogenase: L2Z93_001855, L2Z93_002486.
  D-Glucose => D-Glucose 6-phosphate. ATP + D-Glucose <=> ADP + D-Glucose 6-phosphate (R00299, EC 2.7.1.2). Catalysed by glucokinase: L2Z93_003282.

## Compounds on the reference map, across all species
D-Glucose; D-Glucose 6-phosphate; D-Glucose 1-phosphate; myo-Inositol; Streptomycin; dTDP-4-dehydro-beta-L-rhamnose; 2,4,6/3,5-Pentahydroxycyclohexanone; dTDP-glucose; Streptidine 6-phosphate; Streptomycin 6-phosphate; 1-Amino-1-deoxy-scyllo-inositol; Dihydrostreptomycin 6-phosphate; 1-Amino-1-deoxy-scyllo-inositol 4-phosphate; 1-Guanidino-1-deoxy-scyllo-inositol 4-phosphate; 1D-1-Guanidino-3-amino-1,3-dideoxy-scyllo-inositol; dTDP-L-rhamnose; dTDP-L-dihydrostreptose; 1D-myo-Inositol 3-phosphate; 1-Guanidino-1-deoxy-scyllo-inositol; 1D-1-Guanidino-1-deoxy-3-dehydro-scyllo-inositol; O-(1->4)-alpha-L-Dihydrostreptosyl-streptidine 6-phosphate; NDP-N-methyl-L-glucosamine; N1-Amidinostreptamine 6-phosphate; dTDP-4-oxo-6-deoxy-D-glucose

## Modules complete in this genome
  dTDP-L-Rha biosynthesis, Glc-1P => dTDP-L-Rha (M00793)

## Related pathways
  Polyketide sugar unit biosynthesis
